A KEGG organism pathway
Organism: Corynebacterium glutamicum ATCC 13032 (Bielefeld) (Prokaryotes > Bacteria > Actinomycetota > Corynebacterium)
Genes are placed on KEGG's reference pathway by orthology. The organism may not use every step.

[Genes]
- ppiA (cg0048): PEPTIDYL-PROLYL CIS-TRANS ISOMERASE B [K03767; EC 5.2.1.8]

The pathway described above: Viral life cycle - HIV-1 - Corynebacterium glutamicum ATCC 13032 (Bielefeld)
KEGG pathway cgb03250
Class: Genetic Information Processing > Information processing in viruses
